Pathway: Pinene, camphor and geraniol degradation - Halobacterium noricense
KEGG pathway hno00907
Organism: Halobacterium noricense (Prokaryotes > Archaea > Methanobacteriota > Halobacterium)
The steps and any description are KEGG's general ones. This genome's genes are matched to them by orthology.
Class: Metabolism > Metabolism of terpenoids and polyketides

[Reactions]
7-Methyl-3-oxo-6-octenoyl-CoA => 5-Methylhex-4-enoyl-CoA. 7-Methyl-3-oxo-6-octenoyl-CoA + CoA <=> 5-Methylhex-4-enoyl-CoA + Acetyl-CoA (R08091, EC 2.3.1.16). Catalysed by acetyl-CoA acyltransferase: LT974_13590.
5-Methyl-3-oxo-4-hexenoyl-CoA => 3-Methylcrotonyl-CoA. 5-Methyl-3-oxo-4-hexenoyl-CoA + CoA <=> 3-Methylcrotonyl-CoA + Acetyl-CoA (R08095, EC 2.3.1.16). Catalysed by acetyl-CoA acyltransferase: LT974_13590.
